Organism: Cucumis sativus L.
Source: MapMan bin assignment (PLAZA 5.0)

Genes assigned to this bin (3):
- CsaV3_4G006660
- CsaV3_5G001840
- CsaV3_5G003160

MapMan bin: Carbohydrate metabolism > nucleotide sugar biosynthesis > UDP-D-glucose 4-epimerase
Identifier: 3.13.8
Parent bin: Carbohydrate metabolism > nucleotide sugar biosynthesis
